A KEGG organism pathway
Organism: Hemiscyllium ocellatum (epaulette shark) (Eukaryotes > Animals > other Vertebrates > Cartilaginous fishes)
The steps and any description are KEGG's general ones. This genome's genes are matched to them by orthology.

Interactions and regulation (reference wiring, genes placed by orthology)
dchs2/132816982 [DCHS1_2] indirectly activates the complex of wwc1 + nf2b + frmd6/132819345 [FRMD1].
rassf1 activates stk3.
stk3 activates lats1 and 132836932 [MOB1] by phosphorylation.
lats1 inhibits yap1/wwtr1 by phosphorylation.
rassf6 inhibits stk3.
132823105 [FAT4]/132823108 [FAT4] indirectly activates the complex of wwc1 + nf2b + frmd6/132819345 [FRMD1].
132831483 [CSNK1E] indirectly activates the complex of wwc1 + nf2b + frmd6/132819345 [FRMD1].
wwc1 indirectly activates the complex of sav1 + stk3.
rassf4a/rassf2a inhibits stk3.
wtip/132832257 [AJUBA] inhibits sav1 and lats1.
dchs2/132816982 [DCHS1_2] indirectly activates the complex of wwc1 + nf2b.
132823105 [FAT4]/132823108 [FAT4] indirectly activates the complex of wwc1 + nf2b.
132831483 [CSNK1E] indirectly activates the complex of wwc1 + nf2b.
wwc1 indirectly activates the complex of sav1 + stk3.
lats1 inhibits yap1/wwtr1.

Genes
pak1 (132816550): serine/threonine-protein kinase PAK 1 isoform X1 [K04409; EC 2.7.11.1]
stk3 (132815109): serine/threonine kinase 3 [K04412]
132836932: MOB kinase activator 1A [K06685]
lats1 (132833724): serine/threonine-protein kinase LATS1 [K08791; EC 2.7.11.1]
132831483: casein kinase I [K08960; EC 2.7.11.1]
rassf1 (132822392): Ras association domain-containing protein 1 [K09850]
rassf4a (132835011): Ras association domain-containing protein 2/4 [K09851]
rassf2a (132837025): Ras association domain-containing protein 2/4 [K09851]
rassf6 (132825500): Ras association domain-containing protein 6 [K09854]
132816982: protocadherin-16/23 [K16507]
dchs2 (132819469): protocadherin-16/23 [K16507]
132823105: uncharacterized protein LOC132823105 [K16669]
132823108: LOW QUALITY PROTEIN: uncharacterized protein LOC132823108 [K16669]
wtip (132823855): Wilms tumor protein 1-interacting protein homolog [K16682]
132832257: LIM domain-containing protein 1-like [K16682]
nf2b (132830578): merlin [K16684]
wwc1 (132823455): protein KIBRA [K16685]
sav1 (132817918): scaffold protein salvador [K16686]
yap1 (132816335): transcriptional coactivator YAP1 [K16687]
wwtr1 (132821776): transcriptional coactivator YAP1 [K16687]
132819345: FERM domain-containing protein 1 [K16821]
frmd6 (132818305): FERM domain-containing protein 6 [K16822]

Name of this pathway: Hippo signaling pathway - multiple species - Hemiscyllium ocellatum (epaulette shark)
KEGG pathway hoc04392
Class: Environmental Information Processing > Signal transduction
